One subsystem of Gut microbiome atlas model msp_1390, a genome-scale metabolic model of unclassified Candidatus Gastranaerophilales (metagenomic species pangenome msp_1390): 9 reactions.
The model file names no subsystems; reactions are grouped by the subsystem or pathway that their identifiers have in BiGG, VMH, KEGG or MetaCyc, so a group may be only a fragment of its pathway.

1. 5,10-methylenetetrahydrofolate:NADP+ oxidoreductase, EC 1.5.1.5
   NADP + 5-10-Methylenetetrahydrofolate ⇌ NADPH + 5-10-Methenyltetrahydrofolate  (cytosol)

2. 5,10-Methenyltetrahydrofolate 5-hydrolase(decyclizing), EC 3.5.4.9, 6.3.4.3
   H2O + 5-10-Methenyltetrahydrofolate ⇌ H+ + 10-Formyltetrahydrofolate  (cytosol)

3. 10-Formyltetrahydrofolate:L-methionyl-tRNA N-formyltransferase, EC 2.1.2.9
   10-Formyltetrahydrofolate + L-Methionyl-tRNA → H+ + Tetrahydrofolate + N-Formylmethionyl-tRNA  (cytosol)

4. 5,6,7,8-Tetrahydrofolate:NAD+ oxidoreductase, EC 1.5.1.3
   2 NAD + Tetrahydrofolate ⇌ 2 NADH + 2 H+ + Folate  (cytosol)

5. S-Aminomethyldihydrolipoylprotein:(6S)-tetrahydrofolate, EC 2.1.2.10
   H2O + 5-10-Methenyltetrahydrofolate ⇌ H+ + 5-Formyltetrahydrofolate  (cytosol)

6. 5-Formyltetrahydrofolate cyclo-ligase (ADP-forming), EC 6.3.3.2
   ATP + 5-Formyltetrahydrofolate → ADP + Phosphate + 5-10-Methenyltetrahydrofolate  (cytosol)

7. rxn03005, EC 2.1.2.2
   H2O + 5-10-Methenyltetrahydrofolate + GAR → 2 H+ + Tetrahydrofolate + N-Formyl-GAR  (cytosol)

8. 5-methyltetrahydrofolate:NADP+ oxidoreductase, EC 1.5.1.20, 1.7.99.5
   NADPH + H+ + 5-10-Methylenetetrahydrofolate → NADP + 5-Methyltetrahydrofolate  (cytosol)

9. 5-methyltetrahydrofolate:NAD+ oxidoreductase, EC 1.5.1.20
   NADH + H+ + 5-10-Methylenetetrahydrofolate → NAD + 5-Methyltetrahydrofolate  (cytosol)

Subsystem: One carbon pool by folate